GMP biosynthesis in Methanococcoides methylutens MM1

Class: Purine metabolism. Proteins placed by automatic annotation (unreviewed entries).

Sub-pathway: GMP from XMP (L-Gln route)
Step 1 of 1: GMP synthase (glutamine-hydrolyzing) (EC 6.3.5.2). Genes: guaAA (MCMEM_0230, A0A0E3SQE8), guaAB (MCMEM_0641, A0A0E3WZB8)
  XMP + L-glutamine + ATP + H2O = GMP + L-glutamate + AMP + diphosphate + 2 H(+) [RHEA:11680]
